Organism: Streptomyces scabichelini. Proteins placed by automatic annotation (unreviewed entries).

Other members. Genes: G5C60_13130 (A0A6G4V3D9)

Pathway: alginate biosynthesis (glycan biosynthesis) in Streptomyces scabichelini.
